AGORA2 Lachnospiraceae nov ERR1022386: Biotin metabolism
Organism: Lachnospiraceae nov ERR1022386
4 reactions and 6 genes.
Reactions are grouped by the subsystem they have in other AGORA2 strains.

- 8-Amino-7-oxononanoate + S-Adenosyl-L-methionine <=> S-Adenosyl-4-methylthio-2-oxobutanoate + 7,8-Diaminononanoate in the cytoplasm. adenosylmethionine-8-amino-7-oxononanoate transaminase (EC 2.6.1.62), encoded by ERR1022386.contigs.RAST.CDS.2414.
- ATP + CO2 + 7,8-Diaminononanoate => ADP + Dethiobiotin + 3 H+ + phosphate in the cytoplasm. dethiobiotin synthase (EC 6.3.3.3), encoded by ERR1022386.contigs.RAST.CDS.2413.
- S-Adenosyl-L-methionine + Dethiobiotin + Sulfur => Biotin + 5-Deoxyadenosine + H+ + L-methionine in the cytoplasm. Biotin synthase (EC 2.8.1.6), encoded by ERR1022386.contigs.RAST.CDS.2008.
- Holocarboxylase (biotin covalent bound to Lys residue of apoC) + ATP + Bicarbonate => ADP + Carboxybiotin-carboxyl-carrier protein + H+ + phosphate in the cytoplasm. biotin-carboxyl-carrier-protein:carbon-dioxide ligase (ADP-forming), encoded by ERR1022386.contigs.RAST.CDS.1151 and ERR1022386.contigs.RAST.CDS.2715 and unknown gene and ERR1022386.contigs.RAST.CDS.2713.

Genes: ERR1022386.contigs.RAST.CDS.2414, ERR1022386.contigs.RAST.CDS.1151, ERR1022386.contigs.RAST.CDS.2715, ERR1022386.contigs.RAST.CDS.2713, ERR1022386.contigs.RAST.CDS.2008, ERR1022386.contigs.RAST.CDS.2413